# Coenzyme metabolism > prenylquinone biosynthesis > ubiquinone biosynthesis > hydroxylase (COQ6)

Organism: Triticum dicoccoides
Source: MapMan bin assignment (PLAZA 5.0)

Genes assigned to this bin (2):
- LOC119312720 (ubiquinone biosynthesis monooxygenase COQ6, mitochondrial-like)
- TRIDC4AG052780

Identifier: 7.8.3.4
Parent bin: Coenzyme metabolism > prenylquinone biosynthesis > ubiquinone biosynthesis
